A KEGG organism pathway
Organism: Neisseria lactamica (Prokaryotes > Bacteria > Betaproteobacteria > Neisseria)
Projected from a reference pathway through KEGG orthologs, so not all of it need apply to this organism.

## Reaction sequence 1
(1) Tetrahydrofolate <=> 5,10-Methylenetetrahydrofolate. 5,10-Methylenetetrahydrofolate + Glycine + H2O <=> Tetrahydrofolate + L-Serine (R00945, EC 2.1.2.1). Catalysed by glycine hydroxymethyltransferase: glyA (NLA_9410).
(2) 5,10-Methylenetetrahydrofolate <=> 5,10-Methenyltetrahydrofolate. 5,10-Methylenetetrahydrofolate + NADP+ <=> 5,10-Methenyltetrahydrofolate + NADPH (R01220, EC 1.5.1.5). Catalysed by methylenetetrahydrofolate dehydrogenase (NADP+) / methenyltetrahydrofolate cyclohydrolase: folD (NLA_2450).
(3) 5,10-Methenyltetrahydrofolate <=> 10-Formyltetrahydrofolate. 5,10-Methenyltetrahydrofolate + H2O <=> 10-Formyltetrahydrofolate + H+ (R01655, EC 3.5.4.9). Catalysed by methylenetetrahydrofolate dehydrogenase (NADP+) / methenyltetrahydrofolate cyclohydrolase: folD.
(4) 10-Formyltetrahydrofolate <=> Tetrahydrofolate. Tetrahydrofolate + Formate + ATP <=> ADP + Orthophosphate + 10-Formyltetrahydrofolate (R00943, EC 6.3.4.3). Catalysed by formate--tetrahydrofolate ligase: fhs (NLA_17860).

## Further reactions
* L-Methionine => S-Adenosyl-L-methionine. Orthophosphate + Diphosphate + S-Adenosyl-L-methionine <=> ATP + L-Methionine + H2O (R00177, EC 2.5.1.6). Catalysed by S-adenosylmethionine synthetase: metK (NLA_17360).
* Tetrahydrofolate <=> 5,10-Methylenetetrahydrofolate. [Protein]-S8-aminomethyldihydrolipoyllysine + Tetrahydrofolate <=> Dihydrolipoylprotein + 5,10-Methylenetetrahydrofolate + Ammonia (R04125, EC 2.1.2.10). Catalysed by glycine cleavage system T protein (aminomethyltransferase): gcvT (NLA_16600).
* 5,10-Methylenetetrahydrofolate <=> Dihydrofolate. dUMP + 5,10-Methylenetetrahydrofolate <=> Dihydrofolate + dTMP (R02101, EC 2.1.1.45). Catalysed by thymidylate synthase: thyA (NLA_5640).
* Dihydrofolate <=> Tetrahydrofolate. Tetrahydrofolate + NAD+ <=> Dihydrofolate + NADH + H+ (R00936, EC 1.5.1.3). Catalysed by dihydrofolate reductase: folA (NLA_3660).
* Dihydrofolate <=> Tetrahydrofolate. Tetrahydrofolate + NADP+ <=> Dihydrofolate + NADPH + H+ (R00939, EC 1.5.1.3). Catalysed by dihydrofolate reductase: folA.
* 5,10-Methylenetetrahydrofolate => 5-Methyltetrahydrofolate. 5-Methyltetrahydrofolate + NAD+ <=> 5,10-Methylenetetrahydrofolate + NADH + H+ (R07168, EC 1.5.1.54). Catalysed by methylenetetrahydrofolate reductase (NADH): metF (NLA_13160).
* 5,10-Methenyltetrahydrofolate => Folinic acid. Folinic acid <=> 5,10-Methenyltetrahydrofolate + H2O (R02300, EC 2.1.2.10). Catalysed by glycine cleavage system T protein (aminomethyltransferase): gcvT.
* Folinic acid => 5,10-Methenyltetrahydrofolate. ATP + Folinic acid + H+ <=> ADP + Orthophosphate + 5,10-Methenyltetrahydrofolate (R02301, EC 6.3.3.2). Catalysed by 5-formyltetrahydrofolate cyclo-ligase: NLA_2250.
* 5,10-Methenyltetrahydrofolate => Tetrahydrofolate. 5'-Phosphoribosylglycinamide + 5,10-Methenyltetrahydrofolate + H2O <=> 5'-Phosphoribosyl-N-formylglycinamide + Tetrahydrofolate (R04326, EC 2.1.2.2). Catalysed by phosphoribosylglycinamide formyltransferase 1: purN (NLA_7170).
* 10-Formyltetrahydrofolate <=> Tetrahydrofolate. 10-Formyltetrahydrofolate + 5'-Phosphoribosylglycinamide <=> Tetrahydrofolate + 5'-Phosphoribosyl-N-formylglycinamide (R04325, EC 2.1.2.2). Catalysed by phosphoribosylglycinamide formyltransferase 1: purN.
* 10-Formyltetrahydrofolate <=> Tetrahydrofolate. 10-Formyltetrahydrofolate + 1-(5'-Phosphoribosyl)-5-amino-4-imidazolecarboxamide <=> Tetrahydrofolate + 1-(5'-Phosphoribosyl)-5-formamido-4-imidazolecarboxamide (R04560, EC 2.1.2.3). Catalysed by phosphoribosylaminoimidazolecarboxamide formyltransferase / IMP cyclohydrolase: purH (NLA_5190).
* Folate => Tetrahydrofolate. Tetrahydrofolate + 2 NAD+ <=> Folate + 2 NADH + 2 H+ (R00937, EC 1.5.1.3). Catalysed by dihydrofolate reductase: folA.
* Folate => Tetrahydrofolate. Tetrahydrofolate + 2 NADP+ <=> Folate + 2 NADPH + 2 H+ (R00940, EC 1.5.1.3). Catalysed by dihydrofolate reductase: folA.
* Folate <=> Dihydrofolate. Dihydrofolate + NAD+ <=> Folate + NADH + H+ (R02235, EC 1.5.1.3). Catalysed by dihydrofolate reductase: folA.
* Folate <=> Dihydrofolate. Dihydrofolate + NADP+ <=> Folate + NADPH + H+ (R02236, EC 1.5.1.3). Catalysed by dihydrofolate reductase: folA.

## Other genes on the map
* gcvP (NLA_6060): glycine dehydrogenase [K00281; EC 1.4.4.2]
* lpdA (NLA_11770): dihydrolipoamide dehydrogenase (E3 component of pyruvate and 2-oxoglutarate dehydrogenase complexes) [K00382; EC 1.8.1.4]
* lpdA3 (NLA_13040): putative dihydrolipoamide dehydrogenase E3 component [K00382; EC 1.8.1.4]
* lpdA2 (NLA_13130): putative dihydrolipoamide dehydrogenase [K00382; EC 1.8.1.4]
* gcvH (NLA_16590): putative glycine cleavage system component H [K02437]

The pathway described above: One carbon pool by folate - Neisseria lactamica
KEGG pathway nla00670
Class: Metabolism > Metabolism of cofactors and vitamins

## Modules complete in this genome
* Tetrahydrofolate biosynthesis, GTP => THF (M00126)
* C1-unit interconversion, prokaryotes (M00140)
* Glycine cleavage system (M00621)
